Phospholipid metabolism in Streptomyces lydicamycinicus

Class: Lipid metabolism. Proteins placed by automatic annotation (unreviewed entries).

Member: CDP-diacylglycerol--glycerol-3-phosphate 1-phosphatidyltransferase (EC 2.7.8.5). Genes: TPA0598_08_06120 (A0A0P4RFK5)
  a CDP-1,2-diacyl-sn-glycerol + sn-glycerol 3-phosphate = a 1,2-diacyl-sn-glycero-3-phospho-(1'-sn-glycero-3'-phosphate) + CMP + H(+) [RHEA:12593]
Other members. Genes: TPA0598_03_00010 (A0A0P4R3H2)
